A KEGG organism pathway
Organism: Thalassobellus suaedae (Prokaryotes > Bacteria > Bacteroidota > Thalassobellus)
The steps and any description are KEGG's general ones. This genome's genes are matched to them by orthology.
Only part of this genome's gene assignments is listed here.

## Reactions
- (S)-3-Hydroxyhexadecanoyl-CoA <=> 3-Oxopalmitoyl-CoA. (S)-3-Hydroxyhexadecanoyl-CoA + NAD+ <=> 3-Oxopalmitoyl-CoA + NADH + H+ (R04737, EC 1.1.1.35). Catalysed by 3-hydroxyacyl-CoA dehydrogenase: RHP49_02960.
- 3-Oxopalmitoyl-CoA <=> Tetradecanoyl-CoA + Acetyl-CoA. Tetradecanoyl-CoA + Acetyl-CoA <=> CoA + 3-Oxopalmitoyl-CoA (R03991, EC 2.3.1.16). Catalysed by acetyl-CoA acyltransferase: RHP49_02965.
- (S)-3-Hydroxytetradecanoyl-CoA <=> 3-Oxotetradecanoyl-CoA. (S)-3-Hydroxytetradecanoyl-CoA + NAD+ <=> 3-Oxotetradecanoyl-CoA + NADH (R04739, EC 1.1.1.35). Catalysed by 3-hydroxyacyl-CoA dehydrogenase: RHP49_02960.
- 3-Oxotetradecanoyl-CoA <=> Lauroyl-CoA + Acetyl-CoA. Lauroyl-CoA + Acetyl-CoA <=> CoA + 3-Oxotetradecanoyl-CoA (R03858, EC 2.3.1.16). Catalysed by acetyl-CoA acyltransferase: RHP49_02965.
- (S)-3-Hydroxydodecanoyl-CoA <=> 3-Oxododecanoyl-CoA. (S)-3-Hydroxydodecanoyl-CoA + NAD+ <=> 3-Oxododecanoyl-CoA + NADH + H+ (R04741, EC 1.1.1.35). Catalysed by 3-hydroxyacyl-CoA dehydrogenase: RHP49_02960.
- 3-Oxododecanoyl-CoA <=> Decanoyl-CoA + Acetyl-CoA. Decanoyl-CoA + Acetyl-CoA <=> CoA + 3-Oxododecanoyl-CoA (R04742, EC 2.3.1.16). Catalysed by acetyl-CoA acyltransferase: RHP49_02965.
- (S)-Hydroxydecanoyl-CoA <=> 3-Oxodecanoyl-CoA. (S)-Hydroxydecanoyl-CoA + NAD+ <=> 3-Oxodecanoyl-CoA + NADH + H+ (R04743, EC 1.1.1.35). Catalysed by 3-hydroxyacyl-CoA dehydrogenase: RHP49_02960.
- 3-Oxodecanoyl-CoA <=> Octanoyl-CoA + Acetyl-CoA. Octanoyl-CoA + Acetyl-CoA <=> CoA + 3-Oxodecanoyl-CoA (R03778, EC 2.3.1.16). Catalysed by acetyl-CoA acyltransferase: RHP49_02965.
- (S)-3-Hydroxyoctanoyl-CoA <=> 3-Oxooctanoyl-CoA. (S)-3-Hydroxyoctanoyl-CoA + NAD+ <=> 3-Oxooctanoyl-CoA + NADH + H+ (R04745, EC 1.1.1.35). Catalysed by 3-hydroxyacyl-CoA dehydrogenase: RHP49_02960.
- 3-Oxooctanoyl-CoA <=> Hexanoyl-CoA + Acetyl-CoA. Hexanoyl-CoA + Acetyl-CoA <=> CoA + 3-Oxooctanoyl-CoA (R04747, EC 2.3.1.16). Catalysed by acetyl-CoA acyltransferase: RHP49_02965.
- (S)-Hydroxyhexanoyl-CoA <=> 3-Oxohexanoyl-CoA. (S)-Hydroxyhexanoyl-CoA + NAD+ <=> 3-Oxohexanoyl-CoA + NADH + H+ (R04748, EC 1.1.1.35). Catalysed by 3-hydroxyacyl-CoA dehydrogenase: RHP49_02960.
- 3-Oxohexanoyl-CoA <=> Butanoyl-CoA + Acetyl-CoA. Acetyl-CoA + Butanoyl-CoA <=> CoA + 3-Oxohexanoyl-CoA (R01177, EC 2.3.1.16, 2.3.1.9). Catalysed by acetyl-CoA C-acetyltransferase: RHP49_14360; acetyl-CoA acyltransferase: RHP49_02965.
- (S)-3-Hydroxybutanoyl-CoA <=> Acetoacetyl-CoA. (S)-3-Hydroxybutanoyl-CoA + NAD+ <=> Acetoacetyl-CoA + NADH + H+ (R01975, EC 1.1.1.35). Catalysed by 3-hydroxyacyl-CoA dehydrogenase: RHP49_02960.
- Acetoacetyl-CoA <=> Acetyl-CoA. 2 Acetyl-CoA <=> CoA + Acetoacetyl-CoA (R00238, EC 2.3.1.16, 2.3.1.9). Catalysed by acetyl-CoA C-acetyltransferase: RHP49_14360; acetyl-CoA acyltransferase: RHP49_02965.
- Hexadecanoic acid <=> Palmitoyl-CoA. ATP + Hexadecanoic acid + CoA <=> AMP + Palmitoyl-CoA + Diphosphate (R01280, EC 6.2.1.3). Catalysed by long-chain-fatty-acid---CoA ligase: RHP49_02950.
- Glutaryl-CoA => Crotonoyl-CoA. Glutaryl-CoA + FAD <=> FADH2 + Crotonoyl-CoA + CO2 (R02487, EC 1.3.8.6). Catalysed by glutaryl-CoA dehydrogenase: RHP49_05140.
- Oxidized rubredoxin => Reduced rubredoxin. 2 Reduced rubredoxin + NAD+ + H+ <=> 2 Oxidized rubredoxin + NADH (R02000, EC 1.18.1.3). Catalysed by 3-phenylpropionate/trans-cinnamate dioxygenase ferredoxin reductase component: RHP49_13770.

Name of this pathway: Fatty acid degradation - Thalassobellus suaedae
KEGG pathway tsx00071
Class: Metabolism > Lipid metabolism

## Modules complete in this genome
- beta-Oxidation, acyl-CoA synthesis (M00086)
